# Renin-angiotensin system - Heterocephalus glaber (naked mole-rat)
KEGG pathway hgl04614
Organism: Heterocephalus glaber (naked mole-rat) (Eukaryotes > Animals > Mammals > Rodents)
The steps and any description are KEGG's general ones. This genome's genes are matched to them by orthology.
Class: Organismal Systems > Endocrine system

[Interactions and regulation (reference wiring, genes placed by orthology)]
- Angiotensin (1-7) activates Mas1.
- Alamandine activates Mrgprd.
- Ren activates Atp6ap2.
- Angiotensin II activates Agtr2 and Agtr1.
- Angiotensin A activates Agtr2 and Agtr1.
- Angiotensin IV activates Lnpep.
- Angiotensin III activates Agtr2 and Agtr1.

[Genes]
- Lnpep (101709446): leucyl and cystinyl aminopeptidase [K01257; EC 3.4.11.3]
- Ace (101701835): angiotensin I converting enzyme [K01283; EC 3.4.15.1]
- 101703133: angiotensin-converting enzyme-like [K01283; EC 3.4.15.1]
- Prcp (101719590): prolylcarboxypeptidase [K01285; EC 3.4.16.2]
- 101712232: cathepsin G [K01319; EC 3.4.21.20]
- 101713070: cathepsin G [K01319; EC 3.4.21.20]
- Prep (101721033): prolyl endopeptidase [K01322; EC 3.4.21.26]
- 101705888: kallikrein-1-like [K01325; EC 3.4.21.35]
- Klk1 (101719001): kallikrein 1 [K01325; EC 3.4.21.35]
- 101714023: mast cell protease 1 [K01329; EC 3.4.21.39]
- Cma1 (101714600): chymase [K01329; EC 3.4.21.39]
- Ren (101725618): renin [K01380; EC 3.4.23.15]
- Mme (101715828): membrane metalloendopeptidase [K01389; EC 3.4.24.11]
- Thop1 (101714143): thimet oligopeptidase 1 [K01392; EC 3.4.24.15]
- Nln (101713060): neurolysin [K01393; EC 3.4.24.16]
- Agtr1 (101714068): angiotensin II receptor type 1 [K04166]
- Agtr2 (101704847): angiotensin II receptor type 2 [K04167]
- Mas1 (101709148): MAS1 proto-oncogene, G protein-coupled receptor [K04303]
- Mrgprd (101711189): MAS related GPR family member D [K08392]
- Cpa3 (101715950): carboxypeptidase A3 [K08780; EC 3.4.17.1]
- Ace2 (101697829): angiotensin I converting enzyme 2 [K09708; EC 3.4.17.23]
- Agt (101717217): angiotensinogen [K09821]
- Anpep (101706035): alanyl aminopeptidase, membrane [K11140; EC 3.4.11.2]
- Enpep (101721942): glutamyl aminopeptidase [K11141; EC 3.4.11.7]
- Ctsa (101720484): cathepsin A [K13289; EC 3.4.16.5]
- Atp6ap2 (101703484): renin receptor [K19514]
